Secondary metabolism > terpenoids > carotenoid biosynthesis > carotenes > phytoene synthase (PSY)
Pisum sativum, MapMan bin assignment (PLAZA 5.0)

Identifier: 9.1.6.1.1
Parent bin: Secondary metabolism > terpenoids > carotenoid biosynthesis > carotenes

Genes assigned to this bin (3):
- Psat2g044520
- Psat5g105000
- Psat5g196400
